Protein sumoylation in Hyalella azteca

Class: Protein modification. Proteins placed by automatic annotation (unreviewed entries).

Other members. Genes: LOC108681216 (A0A8B7PK12)
